Glycine biosynthesis in Aliiruegeria lutimaris

Class: Amino-acid biosynthesis. Proteins placed by automatic annotation (unreviewed entries).

Sub-pathway: glycine from L-serine
Step 1 of 1: glycine hydroxymethyltransferase (EC 2.1.2.1). Genes: glyA (SAMN04488026_105134, A0A1G9EBI2)
  (6R)-5,10-methylene-5,6,7,8-tetrahydrofolate + glycine + H2O = (6S)-5,6,7,8-tetrahydrofolate + L-serine [RHEA:15481]
